Burkholderia pseudomallei MSHR3965
==================================

Carbohydrate-active enzymes of this genome, by CAZy family (locus or protein name [GenBank protein]).
Taxonomy ID: 1435372
Lineage: cellular organisms; Bacteria; Pseudomonadati; Pseudomonadota; Betaproteobacteria; Burkholderiales; Burkholderiaceae; Burkholderia; pseudomallei group; Burkholderia pseudomallei
Glycoside Hydrolases (GH) in 40 proteins; GlycosylTransferases (GT) in 73 proteins; Carbohydrate Esterases (CE) in 4 proteins; Auxiliary Activitys (AA) in 4 proteins; Carbohydrate-Binding Modules (CBM) in 14 proteins

GH2
  X978_2941 [AIV84068.1]
GH3
  X978_323 [AIV85782.1]
  X978_1301 [AIV84197.1]
  X978_5382 [AIV81288.1]
GH8
  X978_5303 [AIV82533.1]
GH13
  X978_253 (TreY) [AIV84399.1]
  X978_258 (TreS) [AIV85466.1]
GH15
  X978_3404 [AIV82788.1]
GH15+CBM20
  X978_3713 (CgA) [AIV81254.1]
GH18+CBM5+CBM5
  X978_584 [AIV82890.1]
GH20
  X978_2855 [AIV84174.1]
GH23
  X978_5243 [AIV82673.1]
  X978_1498 [AIV83690.1]
  X978_2595 [AIV83938.1]
GH23+CBM50+CBM50
  X978_198 [AIV83975.1]
GH24
  X978_4035 [AIV82262.1]
GH32
  X978_4201 [AIV81146.1]
GH36
  X978_5849 (fragment) [AIV81382.1]
GH37
  X978_4332 [AIV80459.1]
GH39
  X978_382 [AIV84708.1]
  X978_5726 [AIV80617.1]
GH68
  X978_4202 (LsdA) [AIV81019.1]
GH73
  X978_3676 [AIV81276.1]
  X978_2625 (FlgJ) [AIV86075.1]
GH77
  X978_254 (MalQ) [AIV83028.1]
GH79
  X978_263 [AIV85349.1]
GH87
  X978_71 [AIV83577.1]
GH92
  X978_3728 [AIV80299.1]
GH102
  X978_1929 [AIV85806.1]
GH103
  X978_1386 (MltB) [AIV85818.1]
GH176
  X978_4294 [AIV81412.1]
GHnc
  X978_2373 [AIV83161.1]
  X978_4432 [AIV82112.1]
  X978_2171 (RlpA) [AIV83248.1]
  X978_893 [AIV83753.1]
GHnc+GH13
  X978_259 [AIV85319.1]
GT1
  X978_5065 [AIV82164.1]
GT2
  X978_6022 [AIV80997.1]
  X978_5063 [AIV81436.1]
  X978_5936 [AIV82617.1]
  X978_5298 (BcsA) [AIV81692.1]
  X978_6027 [AIV80866.1]
  X978_5770 [AIV80320.1]
  X978_1536 [AIV84523.1]
  X978_4397 [AIV81020.1]
  X978_856 [AIV85458.1]
  X978_4086 [AIV82128.1]
  X978_4082 [AIV81866.1]
  X978_5570 [AIV81640.1]
  X978_1546 [AIV83465.1]
  X978_3421 [AIV83190.1]
  X978_5952 [AIV81202.1]
  X978_4197 [AIV81776.1]
  X978_1090 [AIV83394.1]
  X978_1543 (fragment) [AIV83182.1]
  X978_1545 [AIV85831.1]
GT2+GT2
  X978_1544 [AIV83604.1]
GT4
  X978_28 [AIV82884.1]
  X978_1642 [AIV83014.1]
  X978_2207 [AIV84149.1]
  X978_1537 [AIV85795.1]
  X978_6018 [AIV80293.1]
  X978_2934 [AIV84900.1]
  X978_884 [AIV83632.1]
  X978_6025 [AIV82061.1]
  X978_5567 [AIV80618.1]
  X978_2950 [AIV85255.1]
  X978_2937 [AIV84786.1]
  X978_1282 [AIV86050.1]
  X978_5566 [AIV80516.1]
  X978_3419 [AIV85732.1]
  X978_3416 [AIV83806.1]
  X978_1672 (fragment) [AIV82749.1]
  X978_1678 (fragment) [AIV85366.1]
GT4+GT4
  X978_5409 [AIV80741.1]
GT9
  X978_3089 (WaaF) [AIV84865.1]
  X978_3420 (fragment) [AIV83326.1]
  X978_3417 [AIV85840.1]
  X978_1457 (WaaC) [AIV83341.1]
  X978_6026 [AIV80416.1]
  X978_1533 (WaaC) [AIV83510.1]
  X978_6029 [AIV81564.1]
GT19
  X978_1015 (LpxB) [AIV84059.1]
GT20
  X978_3347 (OtsA) [AIV83703.1]
  X978_1284 (OtsA) [AIV85094.1]
GT21
  X978_2640 [AIV82887.1]
  X978_1273 [AIV83792.1]
GT28
  X978_1903 (MurG) [AIV83100.1]
GT30
  X978_1531 [AIV85721.1]
GT41
  X978_2217 [AIV85907.1]
GT51
  X978_1850 (MtgA) [AIV83101.1]
  X978_961 [AIV85574.1]
  X978_2068 [AIV82844.1]
  X978_3814 [AIV80185.1]
  X978_3455 [AIV80522.1]
  X978_4535 [AIV82637.1]
GT60
  X978_3622 [AIV82062.1]
GT83
  X978_853 [AIV85617.1]
GT104
  X978_1298 [AIV84815.1]
GT107+GT107
  X978_1679 (fragment) [AIV83672.1]
GT112
  X978_5210 [AIV81579.1]
GT119
  X978_1904 (FtsW) [AIV84123.1]
  X978_2512 (MrdB) [AIV85583.1]
GT121
  X978_3418 [AIV85520.1]
GTnc
  X978_5569 [AIV81520.1]
  X978_4084 (fragment) [AIV82304.1]
  X978_1643 [AIV85666.1]
GTnc+GT25
  X978_3636 [AIV82624.1]
CE4
  X978_976 [AIV85317.1]
CE9
  X978_2851 (NagA) [AIV83585.1]
CE11
  X978_1657 [AIV85714.1]
  X978_1896 (LpxC) [AIV84226.1]
AA10
  X978_2236 [AIV85399.1]
  X978_4151 [AIV81372.1]
CBM13+CBM13+AA5
  X978_277 (fragment) [AIV85337.1]
  X978_5374 [AIV82324.1]
CBM48+GH13
  X978_256 (GlgX) [AIV85922.1]
  X978_255 (TreZ) [AIV83967.1]
  X978_257 (GlgB) [AIV84402.1]
CBM50
  X978_823 [AIV85512.1]
  X978_879 [AIV84288.1]
  X978_5476 [AIV80198.1]
  X978_4671 [AIV80896.1]
  X978_239 [AIV83219.1]
CBM92
  X978_2257 (fragment) [AIV86037.1]